A KEGG organism pathway
Organism: Dietzia timorensis (Prokaryotes > Bacteria > Actinomycetota > Dietzia)
Genes are placed on KEGG's reference pathway by orthology. The organism may not use every step.

[Reaction sequence 1]
1. Propanoyl-CoA => (S)-Methylmalonyl-CoA. ATP + Propanoyl-CoA + HCO3- <=> ADP + Orthophosphate + (S)-Methylmalonyl-CoA (R01859, EC 6.4.1.3). Catalysed by acetyl-CoA/propionyl-CoA/long-chain acyl-CoA carboxylase, biotin carboxylase, biotin carboxyl carrier protein: BJL86_1006; acetyl-CoA/propionyl-CoA carboxylase carboxyl transferase subunit: BJL86_1283; propionyl-CoA/long-chain acyl-CoA carboxylase carboxyl transferase subunit: BJL86_1009; acyl-CoA carboxylase epsilon subunit: BJL86_1008.
2. (S)-Methylmalonyl-CoA <=> (R)-Methylmalonyl-CoA. (R)-Methylmalonyl-CoA <=> (S)-Methylmalonyl-CoA (R02765, EC 5.1.99.1). Catalysed by methylmalonyl-CoA/ethylmalonyl-CoA epimerase: BJL86_1975.
3. (R)-Methylmalonyl-CoA <=> Succinyl-CoA (R00833, EC 5.4.99.2). Catalysed by methylmalonyl-CoA mutase: BJL86_1662, BJL86_1663.

[Further reactions]
Propanoyl-CoA <=> Propenoyl-CoA. Propanoyl-CoA + Oxygen <=> Propenoyl-CoA + Hydrogen peroxide (R12356, EC 1.3.3.6). Catalysed by acyl-CoA oxidase: BJL86_0510.
Propenoyl-CoA <=> 3-Hydroxypropionyl-CoA. 3-Hydroxypropionyl-CoA <=> Propenoyl-CoA + H2O (R03045, EC 4.2.1.17). Catalysed by enoyl-CoA hydratase: BJL86_0807; 3-hydroxyacyl-CoA dehydrogenase / enoyl-CoA hydratase / 3-hydroxybutyryl-CoA epimerase: BJL86_0460, BJL86_0624, BJL86_0817.
3-Oxopropanoate => Acetyl-CoA. 3-Oxopropanoate + CoA + NAD+ <=> Acetyl-CoA + CO2 + NADH + H+ (R00705, EC 1.2.1.18, 1.2.1.27). Catalysed by malonate-semialdehyde dehydrogenase (acetylating) / methylmalonate-semialdehyde dehydrogenase: BJL86_2438.
3-Oxopropanoate => Acetyl-CoA. 3-Oxopropanoate + CoA + NADP+ <=> Acetyl-CoA + CO2 + NADPH + H+ (R00706, EC 1.2.1.18). Catalysed by malonate-semialdehyde dehydrogenase (acetylating) / methylmalonate-semialdehyde dehydrogenase: BJL86_2438.
(Z)-But-2-ene-1,2,3-tricarboxylate <=> (2S,3R)-3-Hydroxybutane-1,2,3-tricarboxylate. (2S,3R)-3-Hydroxybutane-1,2,3-tricarboxylate <=> (Z)-But-2-ene-1,2,3-tricarboxylate + H2O (R04425, EC 4.2.1.99). Catalysed by aconitate hydratase A / 2-methylisocitrate dehydratase: BJL86_0097, BJL86_1676.
(2S,3R)-3-Hydroxybutane-1,2,3-tricarboxylate <=> Succinate. (2S,3R)-3-Hydroxybutane-1,2,3-tricarboxylate <=> Pyruvate + Succinate (R00409, EC 4.1.3.30). Catalysed by isocitrate/methylisocitrate lyase: BJL86_2732.
Propanoyl-CoA <=> Propionyladenylate. Propionyladenylate + CoA <=> AMP + Propanoyl-CoA (R00926, EC 6.2.1.1, 6.2.1.17). Catalysed by acetyl-CoA synthetase: BJL86_0531, BJL86_0766; propionyl-CoA synthetase: BJL86_0863.
Propionyladenylate <=> Propanoate. ATP + Propanoate <=> Diphosphate + Propionyladenylate (R01354, EC 6.2.1.1, 6.2.1.17). Catalysed by acetyl-CoA synthetase: BJL86_0531, BJL86_0766; propionyl-CoA synthetase: BJL86_0863.
Propanoyl phosphate <=> Propanoyl-CoA. Propanoyl-CoA + Orthophosphate <=> Propanoyl phosphate + CoA (R00921, EC 2.3.1.8). Catalysed by phosphate acetyltransferase: BJL86_2855.
Enzyme N6-(dihydrolipoyl)lysine => Enzyme N6-(lipoyl)lysine. Enzyme N6-(dihydrolipoyl)lysine + NAD+ <=> Enzyme N6-(lipoyl)lysine + NADH + H+ (R07618, EC 1.8.1.4). Catalysed by dihydrolipoyl dehydrogenase: BJL86_2760.
Propanoate <=> Propanoyl phosphate. ATP + Propanoate <=> ADP + Propanoyl phosphate (R01353, EC 2.7.2.1). Catalysed by acetate kinase: BJL86_2854.
beta-Alanine <=> 3-Oxopropanoate. beta-Alanine + 2-Oxoglutarate <=> 3-Oxopropanoate + L-Glutamate (R00908, EC 2.6.1.19). Catalysed by 4-aminobutyrate aminotransferase: BJL86_3197.
Acetyl-CoA => Malonyl-CoA. ATP + Acetyl-CoA + HCO3- <=> ADP + Orthophosphate + Malonyl-CoA (R00742, EC 6.4.1.2). Catalysed by acetyl-CoA/propionyl-CoA/long-chain acyl-CoA carboxylase, biotin carboxylase, biotin carboxyl carrier protein: BJL86_1006; acetyl-CoA/propionyl-CoA carboxylase carboxyl transferase subunit: BJL86_1283.
(S)-Methylmalonate semialdehyde => Propanoyl-CoA. (S)-Methylmalonate semialdehyde + CoA + NAD+ <=> Propanoyl-CoA + CO2 + NADH + H+ (R00935, EC 1.2.1.27). Catalysed by malonate-semialdehyde dehydrogenase (acetylating) / methylmalonate-semialdehyde dehydrogenase: BJL86_2438.
Succinate <=> Succinyl-CoA. ATP + Succinate + CoA <=> ADP + Orthophosphate + Succinyl-CoA (R00405, EC 6.2.1.5). Catalysed by succinyl-CoA synthetase alpha subunit: BJL86_2305; succinyl-CoA synthetase beta subunit: BJL86_2306.

[Compounds on the reference map, across all species]
Acetyl-CoA; Succinate; Thiamin diphosphate; Malonyl-CoA; Succinyl-CoA; beta-Alanine; Propanoyl-CoA; 2-Oxobutanoate; Glycerone phosphate; Propanoate; (S)-Lactate; 3-Oxopropanoate; (S)-Lactaldehyde; Propanal; Acrylic acid; Methylglyoxal; Propane-1,2-diol; (S)-Methylmalonyl-CoA; Propynoate; Lactoyl-CoA; Propenoyl-CoA; 3-Hydroxypropanoate; (R)-Methylmalonyl-CoA; Methylmalonate; 2-Methylcitrate; beta-Alanyl-CoA; Propanoyl phosphate; (Z)-But-2-ene-1,2,3-tricarboxylate; (2S,3R)-3-Hydroxybutane-1,2,3-tricarboxylate; Hydroxyacetone; 3-Hydroxypropionyl-CoA; Propane-1-ol; Propionyladenylate; 2-Hydroxybutanoic acid; 3-Oxopropionyl-CoA; (S)-Methylmalonate semialdehyde; Enzyme N6-(lipoyl)lysine; Enzyme N6-(dihydrolipoyl)lysine; 2-(alpha-Hydroxypropyl)thiamine diphosphate; Enzyme N6-(S-propyldihydrolipoyl)lysine; 2-Methyl-trans-aconitate

This pathway is Propanoate metabolism - Dietzia timorensis.
KEGG pathway dtm00640
Class: Metabolism > Carbohydrate metabolism

[Modules complete in this genome]
Propanoyl-CoA metabolism, propanoyl-CoA => succinyl-CoA (M00741)

[Related pathways]
Glycolysis / Gluconeogenesis; Citrate cycle (TCA cycle); Glycine, serine and threonine metabolism; Cysteine and methionine metabolism; Valine, leucine and isoleucine degradation; beta-Alanine metabolism; Pyruvate metabolism; C5-Branched dibasic acid metabolism; Pantothenate and CoA biosynthesis
